A KEGG organism pathway
Organism: Wigglesworthia glossinidia endosymbiont of Glossina morsitans morsitan (Prokaryotes > Bacteria > Enterobacteria > Wigglesworthia)
Projected from a reference pathway through KEGG orthologs, so not all of it need apply to this organism.

[Reaction sequence 1]
1. Malonyl-[acyl-carrier protein] => Malonyl-[acp] methyl ester. S-Adenosyl-L-methionine + Malonyl-[acyl-carrier protein] <=> S-Adenosyl-L-homocysteine + Malonyl-[acp] methyl ester (R09543, EC 2.1.1.197). Catalysed by malonyl-CoA O-methyltransferase: bioC (WIGMOR_0304).
2. Malonyl-[acp] methyl ester => 3-Ketoglutaryl-[acp] methyl ester. Malonyl-[acp] methyl ester + Malonyl-[acyl-carrier protein] <=> 3-Ketoglutaryl-[acp] methyl ester + CO2 + Acyl-carrier protein (R10115, EC 2.3.1.41). Catalysed by 3-oxoacyl-[acyl-carrier-protein] synthase I: fabB (WIGMOR_0356).
3. 3-Ketoglutaryl-[acp] methyl ester => 3-Hydroxyglutaryl-[acp] methyl ester. 3-Ketoglutaryl-[acp] methyl ester + NADPH + H+ <=> 3-Hydroxyglutaryl-[acp] methyl ester + NADP+ (R10116, EC 1.1.1.100). Catalysed by 3-oxoacyl-[acyl-carrier protein] reductase: fabG (WIGMOR_0096).
4. 3-Hydroxyglutaryl-[acp] methyl ester => Enoylglutaryl-[acp] methyl ester. 3-Hydroxyglutaryl-[acp] methyl ester <=> Enoylglutaryl-[acp] methyl ester + H2O (R10117, EC 4.2.1.59). Catalysed by 3-hydroxyacyl-[acyl-carrier-protein] dehydratase: fabZ (WIGMOR_0384).
5. Enoylglutaryl-[acp] methyl ester => Glutaryl-[acp] methyl ester. Enoylglutaryl-[acp] methyl ester + NADPH + H+ <=> Glutaryl-[acp] methyl ester + NADP+ (R10118, EC 1.3.1.10). Catalysed by enoyl-[acyl-carrier protein] reductase I: fabI (WIGMOR_0405).
6. Glutaryl-[acp] methyl ester => 3-Ketopimeloyl-[acp] methyl ester. Glutaryl-[acp] methyl ester + Malonyl-[acyl-carrier protein] <=> 3-Ketopimeloyl-[acp] methyl ester + CO2 + Acyl-carrier protein (R10119, EC 2.3.1.41). Catalysed by 3-oxoacyl-[acyl-carrier-protein] synthase I: fabB.
7. 3-Ketopimeloyl-[acp] methyl ester => 3-Hydroxypimeloyl-[acp] methyl ester. 3-Ketopimeloyl-[acp] methyl ester + NADPH + H+ <=> 3-Hydroxypimeloyl-[acp] methyl ester + NADP+ (R10120, EC 1.1.1.100). Catalysed by 3-oxoacyl-[acyl-carrier protein] reductase: fabG.
8. 3-Hydroxypimeloyl-[acp] methyl ester => Enoylpimeloyl-[acp] methyl ester. 3-Hydroxypimeloyl-[acp] methyl ester <=> Enoylpimeloyl-[acp] methyl ester + H2O (R10121, EC 4.2.1.59). Catalysed by 3-hydroxyacyl-[acyl-carrier-protein] dehydratase: fabZ.
9. Enoylpimeloyl-[acp] methyl ester => Pimeloyl-[acyl-carrier protein] methyl ester. Enoylpimeloyl-[acp] methyl ester + NADPH + H+ <=> Pimeloyl-[acyl-carrier protein] methyl ester + NADP+ (R10122, EC 1.3.1.10). Catalysed by enoyl-[acyl-carrier protein] reductase I: fabI.
10. Pimeloyl-[acyl-carrier protein] methyl ester => Pimeloyl-[acyl-carrier protein]. Pimeloyl-[acyl-carrier protein] methyl ester + H2O <=> Pimeloyl-[acyl-carrier protein] + Methanol (R09725, EC 3.1.1.85). Catalysed by pimeloyl-[acyl-carrier protein] methyl ester esterase: bioH (WIGMOR_0162).

[Reaction sequence 2]
1. Pimeloyl-[acyl-carrier protein] => 8-Amino-7-oxononanoate. Pimeloyl-[acyl-carrier protein] + L-Alanine <=> 8-Amino-7-oxononanoate + Acyl-carrier protein + CO2 (R10124, EC 2.3.1.47). Catalysed by 8-amino-7-oxononanoate synthase: bioF (WIGMOR_0305).
2. New starting compound: Pimeloyl-CoA => 8-Amino-7-oxononanoate. Pimeloyl-CoA + L-Alanine <=> 8-Amino-7-oxononanoate + CoA + CO2 (R03210, EC 2.3.1.47). Catalysed by 8-amino-7-oxononanoate synthase: bioF.
3. 8-Amino-7-oxononanoate => 7,8-Diaminononanoate. S-Adenosyl-L-methionine + 8-Amino-7-oxononanoate <=> S-Adenosyl-4-methylthio-2-oxobutanoate + 7,8-Diaminononanoate (R03231, EC 2.6.1.62). Catalysed by adenosylmethionine---8-amino-7-oxononanoate aminotransferase: bioA (WIGMOR_0307).
4. 7,8-Diaminononanoate => Dethiobiotin. ATP + 7,8-Diaminononanoate + CO2 <=> ADP + Orthophosphate + Dethiobiotin (R03182, EC 6.3.3.3). Catalysed by dethiobiotin synthetase: bioD (WIGMOR_0303).
5. Dethiobiotin => Biotin. Dethiobiotin + Sulfur donor + 2 S-Adenosyl-L-methionine + 2 e- + 2 H+ <=> Biotin + 2 L-Methionine + 2 5'-Deoxyadenosine (R01078, EC 2.8.1.6). Catalysed by biotin synthase: bioB (WIGMOR_0306).

[Further reactions]
  8-Amino-7-(carboxyamino)nonanoate => Dethiobiotin. 8-Amino-7-(carboxyamino)nonanoate + ATP <=> Dethiobiotin + ADP + Orthophosphate (R12934, EC 6.3.3.3). Catalysed by dethiobiotin synthetase: bioD.
  Biotin => Biotinyl-5'-AMP. ATP + Biotin <=> Diphosphate + Biotinyl-5'-AMP (R01074, EC 6.3.4.15). Catalysed by BirA family transcriptional regulator, biotin operon repressor / biotin---[acetyl-CoA-carboxylase] ligase: birA (WIGMOR_0242).
  Biotinyl-5'-AMP => Holo-[carboxylase]. Biotinyl-5'-AMP + Apo-[carboxylase] <=> AMP + Holo-[carboxylase] (R05145, EC 6.3.4.15). Catalysed by BirA family transcriptional regulator, biotin operon repressor / biotin---[acetyl-CoA-carboxylase] ligase: birA.

This pathway is Biotin metabolism - Wigglesworthia glossinidia endosymbiont of Glossina morsitans morsitan.
KEGG pathway wgl00780
Class: Metabolism > Metabolism of cofactors and vitamins

[Modules complete in this genome]
  Biotin biosynthesis, pimeloyl-ACP/CoA => biotin (M00123)
  Pimeloyl-ACP biosynthesis, BioC-BioH pathway, malonyl-ACP => pimeloyl-ACP (M00572)
